Dimethylallyl diphosphate biosynthesis in Mogibacterium kristiansenii

Class: Isoprenoid biosynthesis. Proteins placed by automatic annotation (unreviewed entries).

Sub-pathway: dimethylallyl diphosphate from (2E)-4-hydroxy-3-methylbutenyl diphosphate
Step 1 of 1: 4-hydroxy-3-methylbut-2-enyl diphosphate reductase (EC 1.17.7.4). Genes: ispH (FYJ65_07220, A0A6N7XIS2)
  isopentenyl diphosphate + 2 oxidized [2Fe-2S]-[ferredoxin] + H2O = (2E)-4-hydroxy-3-methylbut-2-enyl diphosphate + 2 reduced [2Fe-2S]-[ferredoxin] + 2 H(+) [RHEA:24488]
  dimethylallyl diphosphate + 2 oxidized [2Fe-2S]-[ferredoxin] + H2O = (2E)-4-hydroxy-3-methylbut-2-enyl diphosphate + 2 reduced [2Fe-2S]-[ferredoxin] + 2 H(+) [RHEA:24825]
